Pathway: Pinene, camphor and geraniol degradation - Qipengyuania gelatinilytica
KEGG pathway qge00907
Organism: Qipengyuania gelatinilytica (Prokaryotes > Bacteria > Alphaproteobacteria > Qipengyuania)
Derived from the reference map by orthology, which does not show that the pathway is active here.
Class: Metabolism > Metabolism of terpenoids and polyketides

Reactions
* (2E)-5-Methylhexa-2,4-dienoyl-CoA => 3-Hydroxy-5-methylhex-4-enoyl-CoA. (2E)-5-Methylhexa-2,4-dienoyl-CoA + H2O <=> 3-Hydroxy-5-methylhex-4-enoyl-CoA (R08093, EC 4.2.1.17). Catalysed by enoyl-CoA hydratase: K3136_10910.
* cis-2-Methyl-5-isopropylhexa-2,5-dienoyl-CoA => 3-Hydroxy-2,6-dimethyl-5-methylene-heptanoyl-CoA. cis-2-Methyl-5-isopropylhexa-2,5-dienoyl-CoA + H2O <=> 3-Hydroxy-2,6-dimethyl-5-methylene-heptanoyl-CoA (R06411, EC 4.2.1.17). Catalysed by enoyl-CoA hydratase: K3136_10910.
* trans-2-Methyl-5-isopropylhexa-2,5-dienoyl-CoA => 3-Hydroxy-2,6-dimethyl-5-methylene-heptanoyl-CoA. trans-2-Methyl-5-isopropylhexa-2,5-dienoyl-CoA + H2O <=> 3-Hydroxy-2,6-dimethyl-5-methylene-heptanoyl-CoA (R06412, EC 4.2.1.17). Catalysed by enoyl-CoA hydratase: K3136_10910.
